Organism: Colletotrichum sojae. Proteins placed by automatic annotation (unreviewed entries).

Sub-pathway: myo-inositol from D-glucose 6-phosphate
Step 1 of 2: inositol-3-phosphate synthase (EC 5.5.1.4). Genes: CSOJ01_09740 (A0A8H6J257)
  D-glucose 6-phosphate = 1D-myo-inositol 3-phosphate [RHEA:10716]
Step 2 of 2: inositol-phosphate phosphatase (EC 3.1.3.25). Genes: CSOJ01_05773 (A0A8H6JDX0), CSOJ01_02699 (A0A8H6JPL2)
  a myo-inositol phosphate + H2O = myo-inositol + phosphate [RHEA:24056]

Pathway: myo-inositol biosynthesis (polyol metabolism) in Colletotrichum sojae.
